Organism: Permianibacter aggregans HW001, genome GCF_009756665.1 (Gammaproteobacteria); 1 of 5 orthologous groups of one pathway present.

- HptA, Hypoxanthine-guanine phosphoribosyltransferase (COG0634; EC 2.4.2.8): E2H98_RS13775 (WP_133591785.1, 189 aa)
  IMP + diphosphate = hypoxanthine + 5-phospho-alpha-D-ribose 1-diphosphate
Not found in this genome: DeoD (COG0813), XapA (COG0005), Apt (COG0503), Hpt1 (COG2236)

Pathway or system: Purine salvage.
